# Protein homeostasis > ubiquitin-proteasome system > N-degron pathways > Ac/N-degron pathway

Organism: Arabidopsis thaliana
Source: MapMan bin assignment (PLAZA 5.0)

Protein homeostasis > ubiquitin-proteasome system > N-degron pathways > Ac/N-degron pathway > Doa10 E3 ubiquitin ligase complex (5):
- AT4G32670 (RING/FYVE/PHD zinc finger superfamily protein)
- CER9 (RING/U-box superfamily protein)
- UBC32 (ubiquitin-conjugating enzyme 32)
- UBC33 (ubiquitin-conjugating enzyme 33)
- UBC34 (ubiquitin-conjugating enzyme 34)

Identifier: 19.2.1.1
Parent bin: Protein homeostasis > ubiquitin-proteasome system > N-degron pathways
Child terms with annotated genes: Protein homeostasis > ubiquitin-proteasome system > N-degron pathways > Ac/N-degron pathway > Doa10 E3 ubiquitin ligase complex (5)
